A KEGG organism pathway
Organism: Klebsiella planticola (Prokaryotes > Bacteria > Enterobacteria > Klebsiella)
The steps and any description are KEGG's general ones. This genome's genes are matched to them by orthology.

Reaction sequence 1
(1) Malonyl-[acyl-carrier protein] => Malonyl-[acp] methyl ester. S-Adenosyl-L-methionine + Malonyl-[acyl-carrier protein] <=> S-Adenosyl-L-homocysteine + Malonyl-[acp] methyl ester (R09543, EC 2.1.1.197). Catalysed by malonyl-CoA O-methyltransferase: B1209_18750.
(2) Malonyl-[acp] methyl ester => 3-Ketoglutaryl-[acp] methyl ester. Malonyl-[acp] methyl ester + Malonyl-[acyl-carrier protein] <=> 3-Ketoglutaryl-[acp] methyl ester + CO2 + Acyl-carrier protein (R10115, EC 2.3.1.179, 2.3.1.41). Catalysed by 3-oxoacyl-[acyl-carrier-protein] synthase I: B1209_01405, B1209_07060; 3-oxoacyl-[acyl-carrier-protein] synthase II: B1209_01390, B1209_15170, B1209_16780.
(3) 3-Ketoglutaryl-[acp] methyl ester => 3-Hydroxyglutaryl-[acp] methyl ester. 3-Ketoglutaryl-[acp] methyl ester + NADPH + H+ <=> 3-Hydroxyglutaryl-[acp] methyl ester + NADP+ (R10116, EC 1.1.1.100). Catalysed by 3-oxoacyl-[acyl-carrier protein] reductase: B1209_01395, B1209_04425, B1209_13725, fabG (B1209_16790), B1209_17015, B1209_21835.
(4) 3-Hydroxyglutaryl-[acp] methyl ester => Enoylglutaryl-[acp] methyl ester. 3-Hydroxyglutaryl-[acp] methyl ester <=> Enoylglutaryl-[acp] methyl ester + H2O (R10117, EC 4.2.1.59). Catalysed by 3-hydroxyacyl-[acyl-carrier-protein] dehydratase: B1209_22165.
(5) Enoylglutaryl-[acp] methyl ester => Glutaryl-[acp] methyl ester. Enoylglutaryl-[acp] methyl ester + NADPH + H+ <=> Glutaryl-[acp] methyl ester + NADP+ (R10118, EC 1.3.1.10). Catalysed by enoyl-[acyl-carrier protein] reductase I: B1209_15520.
(6) Glutaryl-[acp] methyl ester => 3-Ketopimeloyl-[acp] methyl ester. Glutaryl-[acp] methyl ester + Malonyl-[acyl-carrier protein] <=> 3-Ketopimeloyl-[acp] methyl ester + CO2 + Acyl-carrier protein (R10119, EC 2.3.1.179, 2.3.1.41). Catalysed by 3-oxoacyl-[acyl-carrier-protein] synthase I: B1209_01405, B1209_07060; 3-oxoacyl-[acyl-carrier-protein] synthase II: B1209_01390, B1209_15170, B1209_16780.
(7) 3-Ketopimeloyl-[acp] methyl ester => 3-Hydroxypimeloyl-[acp] methyl ester. 3-Ketopimeloyl-[acp] methyl ester + NADPH + H+ <=> 3-Hydroxypimeloyl-[acp] methyl ester + NADP+ (R10120, EC 1.1.1.100). Catalysed by 3-oxoacyl-[acyl-carrier protein] reductase: B1209_01395, B1209_04425, B1209_13725, fabG, B1209_17015, B1209_21835.
(8) 3-Hydroxypimeloyl-[acp] methyl ester => Enoylpimeloyl-[acp] methyl ester. 3-Hydroxypimeloyl-[acp] methyl ester <=> Enoylpimeloyl-[acp] methyl ester + H2O (R10121, EC 4.2.1.59). Catalysed by 3-hydroxyacyl-[acyl-carrier-protein] dehydratase: B1209_22165.
(9) Enoylpimeloyl-[acp] methyl ester => Pimeloyl-[acyl-carrier protein] methyl ester. Enoylpimeloyl-[acp] methyl ester + NADPH + H+ <=> Pimeloyl-[acyl-carrier protein] methyl ester + NADP+ (R10122, EC 1.3.1.10). Catalysed by enoyl-[acyl-carrier protein] reductase I: B1209_15520.
(10) Pimeloyl-[acyl-carrier protein] methyl ester => Pimeloyl-[acyl-carrier protein]. Pimeloyl-[acyl-carrier protein] methyl ester + H2O <=> Pimeloyl-[acyl-carrier protein] + Methanol (R09725, EC 3.1.1.85). Catalysed by pimeloyl-[acyl-carrier protein] methyl ester esterase: B1209_01745.

Reaction sequence 2
(1) Pimeloyl-[acyl-carrier protein] => 8-Amino-7-oxononanoate. Pimeloyl-[acyl-carrier protein] + L-Alanine <=> 8-Amino-7-oxononanoate + Acyl-carrier protein + CO2 (R10124, EC 2.3.1.47). Catalysed by 8-amino-7-oxononanoate synthase: B1209_18755.
(2) New starting compound: Pimeloyl-CoA => 8-Amino-7-oxononanoate. Pimeloyl-CoA + L-Alanine <=> 8-Amino-7-oxononanoate + CoA + CO2 (R03210, EC 2.3.1.47). Catalysed by 8-amino-7-oxononanoate synthase: B1209_18755.
(3) 8-Amino-7-oxononanoate => 7,8-Diaminononanoate. S-Adenosyl-L-methionine + 8-Amino-7-oxononanoate <=> S-Adenosyl-4-methylthio-2-oxobutanoate + 7,8-Diaminononanoate (R03231, EC 2.6.1.62). Catalysed by adenosylmethionine---8-amino-7-oxononanoate aminotransferase: B1209_18765.
(4) 7,8-Diaminononanoate => Dethiobiotin. ATP + 7,8-Diaminononanoate + CO2 <=> ADP + Orthophosphate + Dethiobiotin (R03182, EC 6.3.3.3). Catalysed by dethiobiotin synthetase: B1209_12220.
(5) Dethiobiotin => Biotin. Dethiobiotin + Sulfur donor + 2 S-Adenosyl-L-methionine + 2 e- + 2 H+ <=> Biotin + 2 L-Methionine + 2 5'-Deoxyadenosine (R01078, EC 2.8.1.6). Catalysed by biotin synthase: B1209_18760.

Further reactions
8-Amino-7-(carboxyamino)nonanoate => Dethiobiotin. 8-Amino-7-(carboxyamino)nonanoate + ATP <=> Dethiobiotin + ADP + Orthophosphate (R12934, EC 6.3.3.3). Catalysed by dethiobiotin synthetase: B1209_12220.
Biotin => Biotinyl-5'-AMP. ATP + Biotin <=> Diphosphate + Biotinyl-5'-AMP (R01074, EC 6.3.4.15). Catalysed by BirA family transcriptional regulator, biotin operon repressor / biotin---[acetyl-CoA-carboxylase] ligase: B1209_25785.
Biotinyl-5'-AMP => Holo-[carboxylase]. Biotinyl-5'-AMP + Apo-[carboxylase] <=> AMP + Holo-[carboxylase] (R05145, EC 6.3.4.15). Catalysed by BirA family transcriptional regulator, biotin operon repressor / biotin---[acetyl-CoA-carboxylase] ligase: B1209_25785.
Biotin sulfoxide => Biotin. Biotin sulfoxide + NADPH + H+ <=> Biotin + NADP+ + H2O (R10127, EC 1.-.-.-). Catalysed by biotin/methionine sulfoxide reductase: B1209_00965.

The pathway described above: Biotin metabolism - Klebsiella planticola
KEGG pathway rpln00780
Class: Metabolism > Metabolism of cofactors and vitamins

Biotin (vitamin H or vitamin B7) is the essential cofactor of biotin-dependent carboxylases, such as pyruvate carboxylase and acetyl-CoA carboxylase. Mammals cannot synthesize biotin, while in bacteria, fungi, and plants it is synthesized from pimelate thioester through different pathways. In E. coli and many organisms, pimelate thioester is derived from malonyl-ACP. The pathway starts with the methylation to malonyl-ACP methyl ester, followed by the fatty acid chain elongation cycle to form pimeloyl-ACP methyl ester, which is then demethylated to form pimeloyl-ACP. Pimeloyl-ACP is converted to biotin through the final four steps in the biotin bicyclic ring assembly, which are conserved among biotin-producing organisms. In B. subtilis, biotin is derived from pimeloyl-ACP formed by oxidative cleavage of long-chain acyl-ACPs. Some bacteria synthesize biotin from pimeloyl-CoA derived from pimelate. Biotin is covalently attached to biotin-dependent carboxylase by biotin protein ligase, also known as holocarboxylase synthase in mammals, to form an active holocarboxylase. After degradation of the biotinylated carboxylase into biocytin, it is further degraded by biotinidase to release free biotin, which is recycled in holocarboxylase synthesis. Biotin is catabolized by beta-oxidation of the valeric acid side chain or oxidation of sulfur in the heterocyclic ring.

Modules complete in this genome
Biotin biosynthesis, pimeloyl-ACP/CoA => biotin (M00123)
Pimeloyl-ACP biosynthesis, BioC-BioH pathway, malonyl-ACP => pimeloyl-ACP (M00572)
